One subsystem of 74940 (GEMsforTrophicLevels), a genome-scale metabolic model of Oncorhynchus tshawytscha: 19 reactions and 45 genes.

1. HMR_3164, EC 4.2.1.17
   crotonyl-CoA + H2O -> (S)-3-hydroxybutyryl-CoA  (mitochondria)
   Genes: (LOC112256902 or hadhab) and ehhadh and echs1
   Evidence: PMID 1735445, 8012501, 8188243, 13295248

2. HMR_3166, EC 1.1.1.35, 1.1.1.211
   (S)-3-hydroxybutyryl-CoA + NAD+ -> acetoacetyl-CoA + H+ + NADH  (mitochondria)
   Genes: (LOC112256902 or hadhab) and (ENSOTSG00005019584 or ENSOTSG00005024468) and hsd17b10
   Evidence: PMID 10231530, 10329704, 1651711, 1735445, 6773478, 7150615, 8188243, 8687463, 9553139

3. HMR_3885, EC 2.3.1.9
   acetoacetyl-CoA + CoA <-> 2 acetyl-CoA  (mitochondria)
   Genes: acat1
   Evidence: PMID 10064897, 10806397, 1121274, 11330060, 15733928, 1679347, 16927236, 17236799, 1735445, 1979337, 3194209, 6131897, 6378901, 7911016, 8241273, 3709573

4. HMR_4250
   2-amino-3-carboxymuconate semialdehyde -> H+ + H2O + quinolinate  (cytosol)

5. HMR_8091, EC 4.1.1.28
   3-hydroxy-L-kynurenine + H+ -> 3-hydroxykynurenamine + CO2  (cytosol)
   Genes: LOC112222811 or LOC112228375

6. HMR_8092, EC 1.4.3.4
   3-hydroxykynurenamine + O2 -> 4,8-dihydroxyquinoline + H+ + H2O2 + NH3  (cytosol)
   Genes: ENSOTSG00005005970 or LOC112242720 or zgc:66484 or maoa

7. HMR_8563, EC 1.2.1.4, 1.2.1.5
   H2O + indole-3-acetaldehyde + NAD+ -> 2 H+ + indoleacetate + NADH  (mitochondria)
   Genes: ENSOTSG00005018406 or aldh3a2b or ENSOTSG00005018883 or ENSOTSG00005020216 or ENSOTSG00005020254 or ENSOTSG00005020757 or ENSOTSG00005020926 or LOC112227395 or LOC112247463 or ENSOTSG00005032898 or aldh9a1b or ENSOTSG00005039202 or LOC112245903 or aldh7a1

8. HMR_8564, EC 2.6.1.7
   AKG + kynurenine -> 4-(2-aminophenyl)-2,4-dioxobutanoate + glutamate  (cytosol)
   Genes: ENSOTSG00005006351 or LOC112214602 or kyat1 or LOC112251473

9. HMR_8565
   4-(2-aminophenyl)-2,4-dioxobutanoate -> 4-hydroxy-2-quinolinecarboxylic acid + H2O  (cytosol)

10. HMR_8566, EC 1.14.14.1
   H+ + melatonin + NADPH + O2 -> 6-hydroxymelatonin + H2O + NADP+  (cytosol)
   Genes: LOC112263839 or LOC112249319 or LOC112252866 or ENSOTSG00005044045

11. RE2426, EC 3.4.21.59
   H2O + melatonin <-> 6-hydroxymelatonin + 2 H+  (cytosol)
   Evidence: PMID 12044950

12. Kynurenine-Oxoglutarate Transaminase, EC 2.6.1.7
   AKG + kynurenine <-> glutamate + H2O + 4-hydroxy-2-quinolinecarboxylic acid  (mitochondria)
   Genes: ENSOTSG00005006351 or LOC112214602 or LOC112251473
   Evidence: PMID 10756023

13. Kynurenine-Oxoglutarate Transaminase, EC 2.6.1.7
   AKG + 3-hydroxy-L-kynurenine <-> glutamate + H2O + xanthurenate  (mitochondria)
   Genes: ENSOTSG00005006351 or LOC112214602
   Evidence: PMID 10559215, 8908429

14. Alcohol Dehydrogenase, EC 1.1.1.1
   NADP+ + 5-hydroxytryptophol <-> H+ + NADPH + 5-hydroxyindoleacetaldehyde  (mitochondria)
   Genes: adhfe1
   Evidence: PMID 10336614

15. 5-Hydroxyindoleacetaldehyde:NAD+ Oxidoreductase, Mitochondrial, EC 1.5.1.12
   H2O + NAD+ + 5-hydroxyindoleacetaldehyde -> 2 H+ + NADH + 5-hydroxyindoleacetate  (mitochondria)
   Genes: aldh4a1 or ENSOTSG00005018406 or aldh3a2b or ENSOTSG00005018883 or ENSOTSG00005020216 or ENSOTSG00005020254 or ENSOTSG00005020757 or ENSOTSG00005020926 or LOC112227395 or LOC112254491 or LOC112247463 or ENSOTSG00005032898 or aldh9a1b or ENSOTSG00005039202 or LOC112245903
   Evidence: PMID 11306106

16. RE2439, EC 2.5.1.18
   4 H+ + 3 melatonin + 4 O2- -> 3 formyl-N-acetyl-5-methoxykynurenamine + 2 H2O  (cytosol)
   Evidence: PMID 12044950

17. Glutathione Transferase, EC 2.5.1.18
   GSH + 3-hydroxykynurenine-O-beta-D-glucoside <-> H2O + glutathionyl-3-hydroxykynurenine glucoside  (mitochondria)
   Genes: LOC112225920 or ENSOTSG00005002552 or LOC112261768 or LOC112253768 or ENSOTSG00005017033 or ENSOTSG00005022907
   Evidence: PMID 10409626

18. RE2601C, EC 3.4.15.1
   H2O + melatonin <-> H+ + melatonin radical  (cytosol)
   Evidence: PMID 12044950

19. RE2746C
   melatonin radical -> cyclic-3-hydroxymelatonin + H+  (cytosol)
   Evidence: PMID 12044950

Subsystem: Tryptophan metabolism